Phosphatidylethanolamine biosynthesis in Altericroceibacterium endophyticum

Class: Phospholipid metabolism. Proteins placed by automatic annotation (unreviewed entries).

Sub-pathway: phosphatidylethanolamine from CDP-diacylglycerol
Step 2 of 2: phosphatidylserine decarboxylase (EC 4.1.1.65). Genes: psd (GRI91_03340, A0A6I4T0W4), psd (GRI91_01000, A0A6I4T452)
  a 1,2-diacyl-sn-glycero-3-phospho-L-serine + H(+) = a 1,2-diacyl-sn-glycero-3-phosphoethanolamine + CO2 [RHEA:20828]
